# Streptomycin biosynthesis - Allomeiothermus silvanus
KEGG pathway msv00521
Organism: Allomeiothermus silvanus (Prokaryotes > Bacteria > Deinococcota > Allomeiothermus)
Genes are placed on KEGG's reference pathway by orthology. The organism may not use every step.
Class: Metabolism > Biosynthesis of other secondary metabolites

Streptomycin is an aminocyclitol-aminoglycoside antibiotic produced by Streptomyces griseus. Streptomycin consists of aminocyclitol (streptidine), 6-deoxyhexose (streptose), and N-methyl-L-glucosamine moieties, which are formed by independent biosynthetic pathways. All of the moieties are derived from D-glucose. The streptidine moiety is synthesized via myo-inositol, which is then oxidized at C-1 and transaminated to give scyllo-inosamine. After phosphorylation, the compound is transamidinated by arginine. The same procedure is repeated at the C-3 position. The streptose moiety is made from D-glucose via a dTDP-glucose pathway. The exact biosynthetic route for the N-methyl-L-glucosamine moiety is unknown, though the biosynthetic gene cluster have been proposed.

dTDP-L-Rha biosynthesis, Glc-1P => dTDP-L-Rha (module M00793, complete in this genome):
1. D-Glucose 1-phosphate => dTDP-glucose. dTTP + D-Glucose 1-phosphate <=> Diphosphate + dTDP-glucose (R02328, EC 2.7.7.24). Catalysed by glucose-1-phosphate thymidylyltransferase: Mesil_2754, Mesil_2794.
2. dTDP-glucose => dTDP-4-oxo-6-deoxy-D-glucose. dTDP-glucose <=> dTDP-4-oxo-6-deoxy-D-glucose + H2O (R06513, EC 4.2.1.46). Catalysed by dTDP-glucose 4,6-dehydratase: Mesil_2751.
3. dTDP-4-oxo-6-deoxy-D-glucose <=> dTDP-4-dehydro-beta-L-rhamnose (R06514, EC 5.1.3.13). Catalysed by dTDP-4-dehydrorhamnose 3,5-epimerase: Mesil_2752.
4. dTDP-4-dehydro-beta-L-rhamnose => dTDP-L-rhamnose. dTDP-L-rhamnose + NADP+ <=> dTDP-4-dehydro-beta-L-rhamnose + NADPH + H+ (R02777, EC 1.1.1.133). Catalysed by dTDP-4-dehydrorhamnose reductase: Mesil_2753.

Further reactions:
- D-Glucose 1-phosphate <=> D-Glucose 6-phosphate (R08639, EC 5.4.2.2). Catalysed by phosphoglucomutase: Mesil_0294.
- 1D-myo-Inositol 3-phosphate => myo-Inositol. 1D-myo-Inositol 3-phosphate + H2O <=> myo-Inositol + Orthophosphate (R01187, EC 3.1.3.25). Catalysed by myo-inositol-1(or 4)-monophosphatase: Mesil_1534.
- myo-Inositol => 2,4,6/3,5-Pentahydroxycyclohexanone. myo-Inositol + NAD+ <=> 2,4,6/3,5-Pentahydroxycyclohexanone + NADH + H+ (R01183, EC 1.1.1.18). Catalysed by myo-inositol 2-dehydrogenase / D-chiro-inositol 1-dehydrogenase: Mesil_0994, Mesil_2654.
- D-Glucose => D-Glucose 6-phosphate. ATP + D-Glucose <=> ADP + D-Glucose 6-phosphate (R00299, EC 2.7.1.2). Catalysed by glucokinase: Mesil_2974.

Compounds on the reference map, across all species:
D-Glucose; D-Glucose 6-phosphate; D-Glucose 1-phosphate; myo-Inositol; Streptomycin; dTDP-4-dehydro-beta-L-rhamnose; 2,4,6/3,5-Pentahydroxycyclohexanone; dTDP-glucose; Streptidine 6-phosphate; Streptomycin 6-phosphate; 1-Amino-1-deoxy-scyllo-inositol; Dihydrostreptomycin 6-phosphate; 1-Amino-1-deoxy-scyllo-inositol 4-phosphate; 1-Guanidino-1-deoxy-scyllo-inositol 4-phosphate; 1D-1-Guanidino-3-amino-1,3-dideoxy-scyllo-inositol; dTDP-L-rhamnose; dTDP-L-dihydrostreptose; 1D-myo-Inositol 3-phosphate; 1-Guanidino-1-deoxy-scyllo-inositol; 1D-1-Guanidino-1-deoxy-3-dehydro-scyllo-inositol; O-(1->4)-alpha-L-Dihydrostreptosyl-streptidine 6-phosphate; NDP-N-methyl-L-glucosamine; N1-Amidinostreptamine 6-phosphate; dTDP-4-oxo-6-deoxy-D-glucose

Modules complete in this genome:
- dTDP-L-Rha biosynthesis, Glc-1P => dTDP-L-Rha (M00793)

Related pathways:
- Polyketide sugar unit biosynthesis
